Pathway: Valine, leucine and isoleucine biosynthesis - Thauera aminoaromatica
KEGG pathway tmz00290
Organism: Thauera aminoaromatica (Prokaryotes > Bacteria > Betaproteobacteria > Thauera)
Genes are placed on KEGG's reference pathway by orthology. The organism may not use every step.
Class: Metabolism > Amino acid metabolism

[Valine/isoleucine biosynthesis, pyruvate => valine / 2-oxobutanoate => isoleucine (module M00019, complete in this genome)]
Step 1: Pyruvate => (S)-2-Acetolactate. (S)-2-Acetolactate + CO2 <=> 2 Pyruvate (R00226, EC 2.2.1.6). Catalysed by acetolactate synthase I/II/III large subunit: Tmz1t_2773, Tmz1t_2879, Tmz1t_3076; acetolactate synthase I/III small subunit: Tmz1t_2774, Tmz1t_3075.
Step 2: (S)-2-Acetolactate <=> 3-Hydroxy-3-methyl-2-oxobutanoic acid (R05071, EC 1.1.1.86). Catalysed by ketol-acid reductoisomerase: Tmz1t_2775.
Step 3: 3-Hydroxy-3-methyl-2-oxobutanoic acid <=> (R)-2,3-Dihydroxy-3-methylbutanoate. (R)-2,3-Dihydroxy-3-methylbutanoate + NADP+ <=> 3-Hydroxy-3-methyl-2-oxobutanoic acid + NADPH + H+ (R04440, EC 1.1.1.86). Catalysed by ketol-acid reductoisomerase: Tmz1t_2775.
* Alternative to steps 2-3: (S)-2-Acetolactate => (R)-2,3-Dihydroxy-3-methylbutanoate. (R)-2,3-Dihydroxy-3-methylbutanoate + NADP+ <=> (S)-2-Acetolactate + NADPH + H+ (R04439, EC 1.1.1.86). Catalysed by ketol-acid reductoisomerase: Tmz1t_2775.
Step 4: (R)-2,3-Dihydroxy-3-methylbutanoate => 3-Methyl-2-oxobutanoic acid. (R)-2,3-Dihydroxy-3-methylbutanoate <=> 3-Methyl-2-oxobutanoic acid + H2O (R04441, EC 4.2.1.9). Catalysed by dihydroxy-acid dehydratase: Tmz1t_3508.
Step 5: 3-Methyl-2-oxobutanoic acid => L-Valine. L-Valine + 2-Oxoglutarate <=> 3-Methyl-2-oxobutanoic acid + L-Glutamate (R01214, EC 2.6.1.42). Catalysed by branched-chain amino acid aminotransferase: Tmz1t_1209.
Step 6: New starting compound: 2-Oxobutanoate => (S)-2-Aceto-2-hydroxybutanoate. Pyruvate + 2-Oxobutanoate <=> (S)-2-Aceto-2-hydroxybutanoate + CO2 (R08648, EC 2.2.1.6). Catalysed by acetolactate synthase I/II/III large subunit: Tmz1t_2773, Tmz1t_2879, Tmz1t_3076; acetolactate synthase I/III small subunit: Tmz1t_2774, Tmz1t_3075.
Step 7: (S)-2-Aceto-2-hydroxybutanoate <=> (R)-3-Hydroxy-3-methyl-2-oxopentanoate (R05069, EC 1.1.1.86). Catalysed by ketol-acid reductoisomerase: Tmz1t_2775.
Step 8: (R)-3-Hydroxy-3-methyl-2-oxopentanoate <=> (R)-2,3-Dihydroxy-3-methylpentanoate. (R)-2,3-Dihydroxy-3-methylpentanoate + NADP+ <=> (R)-3-Hydroxy-3-methyl-2-oxopentanoate + NADPH + H+ (R05068, EC 1.1.1.86). Catalysed by ketol-acid reductoisomerase: Tmz1t_2775.
Step 9: (R)-2,3-Dihydroxy-3-methylpentanoate => (S)-3-Methyl-2-oxopentanoic acid. (R)-2,3-Dihydroxy-3-methylpentanoate <=> (S)-3-Methyl-2-oxopentanoic acid + H2O (R05070, EC 4.2.1.9). Catalysed by dihydroxy-acid dehydratase: Tmz1t_3508.
Step 10: (S)-3-Methyl-2-oxopentanoic acid => L-Isoleucine. L-Isoleucine + 2-Oxoglutarate <=> (S)-3-Methyl-2-oxopentanoic acid + L-Glutamate (R02199, EC 2.6.1.42). Catalysed by branched-chain amino acid aminotransferase: Tmz1t_1209.

[Leucine biosynthesis, 2-oxoisovalerate => 2-oxoisocaproate (module M00432, complete in this genome)]
Step 1: 3-Methyl-2-oxobutanoic acid + Acetyl-CoA => alpha-Isopropylmalate. alpha-Isopropylmalate + CoA <=> Acetyl-CoA + 3-Methyl-2-oxobutanoic acid + H2O (R01213, EC 2.3.3.13). Catalysed by 2-isopropylmalate synthase: Tmz1t_0192, Tmz1t_2777.
Step 2: alpha-Isopropylmalate <=> (2R,3S)-3-Isopropylmalate. alpha-Isopropylmalate <=> 2-Isopropylmaleate + H2O (R03968, EC 4.2.1.33). Catalysed by 3-isopropylmalate/(R)-2-methylmalate dehydratase large subunit: Tmz1t_3071; 3-isopropylmalate/(R)-2-methylmalate dehydratase small subunit: Tmz1t_3069. Then: (2R,3S)-3-Isopropylmalate <=> 2-Isopropylmaleate + H2O (R04001, EC 4.2.1.33). Catalysed by 3-isopropylmalate/(R)-2-methylmalate dehydratase large subunit: Tmz1t_3071; 3-isopropylmalate/(R)-2-methylmalate dehydratase small subunit: Tmz1t_3069.
Step 3: (2R,3S)-3-Isopropylmalate => 4-Methyl-2-oxopentanoate. (2R,3S)-3-Isopropylmalate + NAD+ <=> (2S)-2-Isopropyl-3-oxosuccinate + NADH + H+ (R04426, EC 1.1.1.85). Catalysed by 3-isopropylmalate dehydrogenase: Tmz1t_3068. Then: 4-Methyl-2-oxopentanoate + CO2 <=> (2S)-2-Isopropyl-3-oxosuccinate (R01652). Non-enzymatic.

[Isoleucine biosynthesis, pyruvate => 2-oxobutanoate (module M00535, partly present)]
Step 1: Pyruvate => (R)-2-Methylmalate. Reaction R07399. No gene is listed for this step.
Step 2: (R)-2-Methylmalate => 2-Methylmaleate. (R)-2-Methylmalate <=> 2-Methylmaleate + H2O (R03896, EC 4.2.1.35). Catalysed by 3-isopropylmalate/(R)-2-methylmalate dehydratase large subunit: Tmz1t_3071; 3-isopropylmalate/(R)-2-methylmalate dehydratase small subunit: Tmz1t_3069.
Step 3: 2-Methylmaleate => D-erythro-3-Methylmalate. 2-Methylmaleate + H2O <=> D-erythro-3-Methylmalate (R03898, EC 4.2.1.35). Catalysed by 3-isopropylmalate/(R)-2-methylmalate dehydratase large subunit: Tmz1t_3071; 3-isopropylmalate/(R)-2-methylmalate dehydratase small subunit: Tmz1t_3069.
Step 4: D-erythro-3-Methylmalate => 2-Oxobutanoate. 2-Oxobutanoate + CO2 + NADH + H+ <=> D-erythro-3-Methylmalate + NAD+ (R00994, EC 1.1.1.85). Catalysed by 3-isopropylmalate dehydrogenase: Tmz1t_3068.

[Further reactions]
* L-Threonine => 2-Oxobutanoate. L-Threonine <=> 2-Oxobutanoate + Ammonia (R00996, EC 4.3.1.19). Catalysed by threonine dehydratase: Tmz1t_0704.
* 3-Methyl-2-oxobutanoic acid <=> L-Valine. L-Valine + Pyruvate <=> 3-Methyl-2-oxobutanoic acid + L-Alanine (R01215, EC 2.6.1.66). Catalysed by alanine-synthesizing transaminase: Tmz1t_2579.
* 3-Methyl-2-oxobutanoic acid => L-Valine. L-Valine + H2O + NAD+ <=> 3-Methyl-2-oxobutanoic acid + Ammonia + NADH + H+ (R01434, EC 1.4.1.9). Catalysed by leucine dehydrogenase: Tmz1t_1037.
* (S)-3-Methyl-2-oxopentanoic acid => L-Isoleucine. L-Isoleucine + NAD+ + H2O <=> (S)-3-Methyl-2-oxopentanoic acid + Ammonia + NADH + H+ (R02196, EC 1.4.1.9). Catalysed by leucine dehydrogenase: Tmz1t_1037.
* L-Leucine <=> 4-Methyl-2-oxopentanoate. L-Leucine + H2O + NAD+ <=> 4-Methyl-2-oxopentanoate + Ammonia + NADH + H+ (R01088, EC 1.4.1.9). Catalysed by leucine dehydrogenase: Tmz1t_1037.
* L-Leucine <=> 4-Methyl-2-oxopentanoate. L-Leucine + 2-Oxoglutarate <=> 4-Methyl-2-oxopentanoate + L-Glutamate (R01090, EC 2.6.1.42). Catalysed by branched-chain amino acid aminotransferase: Tmz1t_1209.

[Compounds on the reference map, across all species]
Pyruvate; Acetyl-CoA; 2-Oxobutanoate; L-Leucine; 3-Methyl-2-oxobutanoic acid; L-Valine; L-Threonine; 4-Methyl-2-oxopentanoate; L-Isoleucine; (S)-3-Methyl-2-oxopentanoic acid; 2-Methylmaleate; alpha-Isopropylmalate; (R)-2-Methylmalate; 2-Isopropylmaleate; 3-Hydroxy-3-methyl-2-oxobutanoic acid; (2S)-2-Isopropyl-3-oxosuccinate; (R)-2,3-Dihydroxy-3-methylbutanoate; (2R,3S)-3-Isopropylmalate; (S)-2-Aceto-2-hydroxybutanoate; (R)-2,3-Dihydroxy-3-methylpentanoate; (S)-2-Acetolactate; D-erythro-3-Methylmalate; (R)-3-Hydroxy-3-methyl-2-oxopentanoate

[Modules complete in this genome]
* Valine/isoleucine biosynthesis, pyruvate => valine / 2-oxobutanoate => isoleucine (M00019)
* Isoleucine biosynthesis, threonine => 2-oxobutanoate => isoleucine (M00570)
* Leucine biosynthesis, 2-oxoisovalerate => 2-oxoisocaproate (M00432)

[Related pathways]
* Glycine, serine and threonine metabolism; Valine, leucine and isoleucine degradation; Pyruvate metabolism
